# Naphthalene degradation - Acinetobacter baumannii MDR-TJ
KEGG pathway abr00626
Organism: Acinetobacter baumannii MDR-TJ (Prokaryotes > Bacteria > other Gammaproteobacteria > Acinetobacter)
Projected from a reference pathway through KEGG orthologs, so not all of it need apply to this organism.
Class: Metabolism > Xenobiotics biodegradation and metabolism

Reactions:
1-Hydroxymethylnaphthalene => 1-Naphthaldehyde. 1-Hydroxymethylnaphthalene + NAD+ <=> 1-Naphthaldehyde + NADH + H+ (R06917, EC 1.1.1.1). Catalysed by S-(hydroxymethyl)glutathione dehydrogenase / alcohol dehydrogenase: ABTJ_01898, ABTJ_p2068; alcohol dehydrogenase: ABTJ_01445.
(2-Naphthyl)methanol => 2-Naphthaldehyde. (2-Naphthyl)methanol + NAD+ <=> 2-Naphthaldehyde + NADH + H+ (R06927, EC 1.1.1.1). Catalysed by S-(hydroxymethyl)glutathione dehydrogenase / alcohol dehydrogenase: ABTJ_01898, ABTJ_p2068; alcohol dehydrogenase: ABTJ_01445.
